# 5'-end pre-mRNA capping pathway

Organism: Rattus rattus
Source: Rat Genome Database Pathway Ontology annotations
Evidence codes: ISO sequence orthology

5'-end capping occurs earlier in transcription and, along with phosphorylation of pol II, promotes productive elongation.

Genes annotated directly (5):
- Rnmt (RNA guanine-7 methyltransferase): ISO PMID:24354960
- Ncbp2 (nuclear cap binding protein subunit 2): ISO PMID:24354960
- Rngtt (RNA guanylyltransferase and 5'-phosphatase): ISO PMID:24354960
- Ncbp1 (nuclear cap binding protein subunit 1): ISO PMID:24354960
- Ramac (RNA guanine-7 methyltransferase activating subunit): ISO PMID:24354960

Identifier: PW:0001578
Parent terms: is a mRNA maturation pathway
